Organism: Chlamydomonas reinhardtii
Source: MapMan bin assignment (PLAZA 5.0)

Genes assigned to this bin (1):
- CHLRE_02g142146v5 (uncharacterized protein)

MapMan bin: Photosynthesis > photophosphorylation > photosystem II > assembly > HCF244-OHP assembly factor complex > scaffold component HCF244
Identifier: 1.1.1.3.7.1
Parent bin: Photosynthesis > photophosphorylation > photosystem II > assembly > HCF244-OHP assembly factor complex
